starch biosynthesis

Organism: Zea mays NC358
Source: MaizeGDB_E2P2_NC358 E2P2 pathway table (computationally predicted pathway/genome database)

Reaction steps:
1. β-D-fructofuranose 6-phosphate <=> α-D-glucose 6-phosphate (EC 5.3.1.9; PGLUCISOM-RXN)
   enzyme: glucose-6-phosphate isomerase, encoded by Zm00037ab059370, Zm00037ab101020, Zm00037ab228970, Zm00037ab319660
2. D-glucopyranose 6-phosphate <=> α-D-glucopyranose 1-phosphate (EC 5.4.2.2; PHOSPHOGLUCMUT-RXN)
   enzyme: phosphoglucomutase (alpha-D-glucose-1,6-bisphosphate-dependent), encoded by Zm00037ab055420, Zm00037ab079770, Zm00037ab160640, Zm00037ab218550, Zm00037ab278700, Zm00037ab310750, Zm00037ab313300
3. H+ + α-D-glucopyranose 1-phosphate + ATP => ADP-α-D-glucose + diphosphate (EC 2.7.7.27; GLUC1PADENYLTRANS-RXN)
   enzyme: glucose-1-phosphate adenylyltransferase, encoded by Zm00037ab043250, Zm00037ab056620, Zm00037ab075150, Zm00037ab097570, Zm00037ab122610, Zm00037ab159930, Zm00037ab171100, Zm00037ab177670, Zm00037ab187680, Zm00037ab237130, Zm00037ab301360, Zm00037ab308290
4. ADP-α-D-glucose + a (1→4)-α-D-glucan => ADP + a (1→4)-α-D-glucan (EC 2.4.1.21; GLYCOGENSYN-RXN)
   enzyme: starch synthase, encoded by Zm00037ab070250, Zm00037ab157900, Zm00037ab161810, Zm00037ab165350, Zm00037ab193480, Zm00037ab196390, Zm00037ab224990, Zm00037ab257430, Zm00037ab261550, Zm00037ab283950, Zm00037ab358170, Zm00037ab380120, Zm00037ab417630, Zm00037ab430550, Zm00037ab435910
5. a (1→4)-α-D-glucan => a (1,6)-α-D-glucosyl-(1,4)-α-glucan (EC 2.4.1.18; RXN-14371)
   no enzyme is linked to this step in the database
6. n (1,6)-α-D-glucosyl-(1,4)-α-glucan + n H2O => n maltooligosaccharide + n (1,6)-α-D-glucosyl-(1,4)-α-glucan (EC 3.2.1.68; RXN-14380)
   enzyme: isoamylase, encoded by Zm00037ab052680, Zm00037ab086550, Zm00037ab101230, Zm00037ab161050, Zm00037ab164670, Zm00037ab175480, Zm00037ab181620, Zm00037ab181630, Zm00037ab204160, Zm00037ab240620, Zm00037ab252010, Zm00037ab291790, Zm00037ab319860, Zm00037ab329480, Zm00037ab419610
7. n (1,6)-α-D-glucosyl-(1,4)-α-glucan => n amylopectin (RXN-14374; location: chloroplast stroma)
   no enzyme is linked to this step in the database
8. ADP-α-D-glucose + n (1→4)-α-D-glucan => ADP + n α-amylose (EC 2.4.1.242; RXN-14378)
   enzyme: NDP-glucose--starch glucosyltransferase, encoded by Zm00037ab000070, Zm00037ab018810, Zm00037ab054970, Zm00037ab054990, Zm00037ab275660, Zm00037ab310080, Zm00037ab382280
   follows step 4
9. n α-amylose => n amylopectin (EC 2.4.1.18; RXN-14372)
   enzyme: 1,4-alpha-glucan branching enzyme, encoded by Zm00037ab084530, Zm00037ab230890, Zm00037ab245630, Zm00037ab276350, Zm00037ab362050, Zm00037ab375960
10. n amylopectin + α-amylose => n starch (RXN-14373)
   no enzyme is linked to this step in the database
   follows step 8, 7

Genes (66): Zm00037ab059370, Zm00037ab101020, Zm00037ab228970, Zm00037ab319660, Zm00037ab055420, Zm00037ab079770, Zm00037ab160640, Zm00037ab218550, Zm00037ab278700, Zm00037ab310750, Zm00037ab313300, Zm00037ab043250, Zm00037ab056620, Zm00037ab075150, Zm00037ab097570, Zm00037ab122610, Zm00037ab159930, Zm00037ab171100, Zm00037ab177670, Zm00037ab187680, Zm00037ab237130, Zm00037ab301360, Zm00037ab308290, Zm00037ab070250, Zm00037ab157900, Zm00037ab161810, Zm00037ab165350, Zm00037ab193480, Zm00037ab196390, Zm00037ab224990, Zm00037ab257430, Zm00037ab261550, Zm00037ab283950, Zm00037ab358170, Zm00037ab380120, Zm00037ab417630, Zm00037ab430550, Zm00037ab435910, Zm00037ab052680, Zm00037ab086550, Zm00037ab101230, Zm00037ab161050, Zm00037ab164670, Zm00037ab175480, Zm00037ab181620, Zm00037ab181630, Zm00037ab204160, Zm00037ab240620, Zm00037ab252010, Zm00037ab291790, Zm00037ab319860, Zm00037ab329480, Zm00037ab419610, Zm00037ab000070, Zm00037ab018810, Zm00037ab054970, Zm00037ab054990, Zm00037ab275660, Zm00037ab310080, Zm00037ab382280, Zm00037ab084530, Zm00037ab230890, Zm00037ab245630, Zm00037ab276350, Zm00037ab362050, Zm00037ab375960

Identifier: PWY-622
Pathway class: Glycogen and Starch Biosynthesis
Part of: superpathway of sucrose and starch metabolism I (non-photosynthetic tissue)
Linked pathways: 3-phospho-D-glycerate -> Calvin-Benson-Bassham cycle; β-D-fructofuranose 6-phosphate -> Calvin-Benson-Bassham cycle; starch -> starch degradation II
Expected taxonomic range: Rhodophyta; Cyanobacteriota; Viridiplantae
Evidence in the reference record: experimental
References: PMID 10929100, 18400487, 23393426, 18815382, 11208806, 21185717, 12239416

Summary (from the reference record of this pathway):
General Background Glycogen and starch, megadalton-sized glucose polymers, are the major reservoir of readily available energy and carbon compounds in most living organisms, ranging from archaea, eubacteria and yeasts, up to higher eukaryotes including plants and animals. Only parasites seem to lack enzymes for the metabolism of these compounds [PMID 12175798]. The linkages between the glucose units in glycogen are comprised of approximately 90% α-1,4 linkages, with the remainder being α-1,6 branch glucosyl linkages. The average chain length is about 12 to 14 glucose units. T he structure of starch in higher plants differs from that of glycogen in animals and bacteria in that amylopectin, a major component of starch, has a highly organized structure designated as tandem-cluster structure, in which the structural unit clusters are tandem-linked to form amylopectin molecules. The tandem-cluster structure of amylopectin is considered to be synthesized by concerted reactions catalyzed by three classes of enzymes, i.e. starch synthase, starch branching enzyme and starch debranching enzyme, each of which is composed of multiple isozymes having different contribution to the cluster structure. In contrast, it is generally accepted that glycogen can be synthesized by a single form of glycogen synthase and glycogen branching enzyme in animals and bacteria. Glycogen and starch synthases are classified in two large and distinct famillies: the mammalian and yeast enzymes utilize UDP-α-D-glucose as the glucosyl group donor (see glycogen biosynthesis), while bacterial and plant enzymes prefer ADP-α-D-glucose (see glycogen biosynthesis I (from ADP-D-Glucose) and starch biosynthesis). It has been reported that cyanobacteria synthesize glycogen while red algae produce floridean-starch with structure that is intermediate between starch and glycogen, and that green algae accumulate amylopectin-like polysaccharides. However, some cyanobacteria have distinct α-polyglucans (which were designated as semi-amylopectin), making them a transition point between glycogen and starch biosynthesis [PMID 15695453]. About This Pathway Starch is an α-glucan. Its counter part in animals is glycogen. There are two types of starch: amylose and amylopectin. Amylose contains up to several thousand α-glucosyl units linked almost exclusively in α(1->4) linkage with very few branches of α(1->6) linkage. Amylose accounts for 30% of starch. Amylopectin, on the other hand is a much more branched molecule and contains up to several million glucosyl residues. Amylopectin accounts for 70% of starch. Starch is synthesized in plastids, including chloroplasts in photosynthetic tissues and amyloplasts in non-photosynthetic tissues such as seeds, roots, and tubers. Starch synthesized in chloroplasts of photosynthetic tissues is degraded to hexoses during the dark period. The derived hexoses are exported to the cytosol and used in sucrose synthesis. But the majority of hexoses derived from starch degradation are converted to triose phosphate which is then transported to the cytosol for sucrose synthesis. Sucrose can be readily transported to non-photosynthetic tissues to support plant growth or for starch synthesis in amyloplasts. The starch biosynthesis pathway depicted here includes both chloroplast and amyloplast pathways. The starting point for chloroplast pathway is fructose-6-phosphate, a product of photosynthetic carbon fixation. The starting point for amyloplast pathway is glucose-1-phosphate, a product of sucrose degradation. Studies from potato, pea, and maize indicate that glucose-6-phosphate, in addition to glucose-1-phosphate, can be imported into the amyloplast and can serve as the starting point for starch biosynthesis [PMID 10929100].
